One subsystem of EMBL GEMs Pedobacter suwonensis DSM 18130, a genome-scale metabolic model of Pedobacter suwonensis DSM 18130: 3 reactions and 3 genes.
The model file names no subsystems; reactions are grouped by the subsystem or pathway that their identifiers have in BiGG, VMH, KEGG or MetaCyc, so a group may be only a fragment of its pathway.

1. Acetoin dehydrogenase, EC 1.1.1.303
   Nicotinamide adenine dinucleotide + R Acetoin => H+ + Nicotinamide adenine dinucleotide - reduced + Diacetyl  (cytosol)
   Genes: WP_090979366.1

2. Acetoin dehydrogenase
   Nicotinamide adenine dinucleotide phosphate + R Acetoin => H+ + Nicotinamide adenine dinucleotide phosphate - reduced + Diacetyl  (cytosol)
   Genes: WP_090979366.1

3. HCO3 equilibration reaction, EC 4.2.1.1
   CO2 + H2O <=> H+ + Bicarbonate  (cytosol)
   Genes: can [WP_090983967_1] or WP_090983969.1 (can also be spontaneous)

Genes: WP_090979366.1, can, WP_090983969.1

Subsystem: Butanoate metabolism